L-proline biosynthesis in Ilyomonas limi

Class: Amino-acid biosynthesis. Proteins placed by automatic annotation (unreviewed entries).

Sub-pathway: L-proline from L-glutamate 5-semialdehyde
Step 1 of 1: pyrroline-5-carboxylate reductase (EC 1.5.1.2). Genes: proC (FC093_13770, A0A4U3KYJ6)
  L-proline + NAD(+) = (S)-1-pyrroline-5-carboxylate + NADH + 2 H(+) [RHEA:14105]
  L-proline + NADP(+) = (S)-1-pyrroline-5-carboxylate + NADPH + 2 H(+) [RHEA:14109]

Not placed at a step:
Other members. Genes: rocD (FC093_15655, A0A4U3KWI0)
